Viral life cycle - HIV-1 - Microbacterium esteraromaticum
KEGG pathway mest03250
Organism: Microbacterium esteraromaticum (Prokaryotes > Bacteria > Actinomycetota > Microbacterium)
Derived from the reference map by orthology, which does not show that the pathway is active here.
Class: Genetic Information Processing > Information processing in viruses

Genes
* PTQ19_00095: peptidylprolyl isomerase [K03767; EC 5.2.1.8]
